Carbapenem biosynthesis - Pseudomonas iranensis
KEGG pathway pie00332
Organism: Pseudomonas iranensis (Prokaryotes > Bacteria > other Gammaproteobacteria > Pseudomonas)
The steps and any description are KEGG's general ones. This genome's genes are matched to them by orthology.
Only part of this genome's gene assignments is listed here.
Class: Metabolism > Biosynthesis of other secondary metabolites

[Reactions]
L-Glutamate => L-Glutamyl 5-phosphate. ATP + L-Glutamate <=> ADP + L-Glutamyl 5-phosphate (R00239, EC 2.7.2.11). Catalysed by glutamate 5-kinase: proB (HU724_024260).
L-Glutamyl 5-phosphate => L-Glutamate 5-semialdehyde. L-Glutamate 5-semialdehyde + Orthophosphate + NADP+ <=> L-Glutamyl 5-phosphate + NADPH + H+ (R03313, EC 1.2.1.41). Catalysed by glutamate-5-semialdehyde dehydrogenase: HU724_017070, HU724_024800.
